Organism: Eragrostis curvula
Source: MapMan bin assignment (PLAZA 5.0)

Genes assigned to this bin (1):
- EJB05_41128

MapMan bin: Secondary metabolism > betaines > glycinebetaine biosynthesis > choline monooxygenase
Identifier: 9.3.1.1
Parent bin: Secondary metabolism > betaines > glycinebetaine biosynthesis
